Chloroalkane and chloroalkene degradation - Yersinia aldovae
KEGG pathway yal00625
Organism: Yersinia aldovae (Prokaryotes > Bacteria > Enterobacteria > Yersinia)
Derived from the reference map by orthology, which does not show that the pathway is active here.
Class: Metabolism > Xenobiotics biodegradation and metabolism

## Reactions
  trans-3-Chloro-2-propene-1-ol => trans-3-Chloroallyl aldehyde. trans-3-Chloro-2-propene-1-ol + NAD+ <=> trans-3-Chloroallyl aldehyde + NADH + H+ (R05233, EC 1.1.1.1). Catalysed by S-(hydroxymethyl)glutathione dehydrogenase / alcohol dehydrogenase: AT01_3930; acetaldehyde dehydrogenase / alcohol dehydrogenase: adhE (AT01_522); alcohol dehydrogenase: fucO (AT01_3101).
  cis-3-Chloro-2-propene-1-ol => cis-3-Chloroallyl aldehyde. cis-3-Chloro-2-propene-1-ol + NAD+ <=> cis-3-Chloroallyl aldehyde + NADH + H+ (R05234, EC 1.1.1.1). Catalysed by S-(hydroxymethyl)glutathione dehydrogenase / alcohol dehydrogenase: AT01_3930; acetaldehyde dehydrogenase / alcohol dehydrogenase: adhE; alcohol dehydrogenase: fucO.

## Compounds on the reference map, across all species
CO2; Acetyl-CoA; Glyoxylate; Formate; Formaldehyde; Acetaldehyde; Glycolate; Oxalate; 3-Oxopropanoate; CO; Ethylene glycol; Acetylene; Dichloromethane; Ethylene; Ethylene oxide; trans-1,3-Dichloropropene; cis-1,3-Dichloropropene; trans-3-Chloro-2-propene-1-ol; cis-3-Chloro-2-propene-1-ol; trans-3-Chloroallyl aldehyde; trans-3-Chloroacrylic acid; cis-3-Chloroacrylic acid; 1,2-Dichloroethane; 2-Chloroethanol; Chloroacetaldehyde; Chloroacetic acid; Tetrachloroethene; Trichloroethene; trans-1,2-Dichloroethene; cis-1,2-Dichloroethene; Vinyl chloride; Trichloroethanol; TCE epoxide; Dichloroacetate; Trichloroacetate; Chloral; cis-3-Chloroallyl aldehyde; 1,1,1-Trichloroethane; 1,1-Dichloroethane; Chloroethane; Chloroethylene oxide; 2-Hydroxyethyl-CoM; 2-Chloro-2-hydroxyethyl-CoM

## Related pathways
  Pyruvate metabolism; Glyoxylate and dicarboxylate metabolism; Methane metabolism
